Propanoate degradation in Corynebacterium pseudopelargi

Class: Organic acid metabolism. Proteins placed by automatic annotation (unreviewed entries).

Member: aconitate hydratase (EC 4.2.1.3); 2-methylisocitrate dehydratase (EC 4.2.1.99). Genes: acn (CPPEL_05605, A0A3G6IU15)
  citrate = D-threo-isocitrate [RHEA:10336]
  (2S,3R)-3-hydroxybutane-1,2,3-tricarboxylate = 2-methyl-cis-aconitate + H2O [RHEA:17941]
Member: 2-methylisocitrate dehydratase (EC 4.2.1.99). Genes: leuC (CPPEL_06470, A0A3G6IXN2)
  (2S,3R)-3-hydroxybutane-1,2,3-tricarboxylate = 2-methyl-cis-aconitate + H2O [RHEA:17941]
